Predicted complex CTBP1-LCORL-ZEB2-ZNF536
Organism: Homo sapiens
Complex Portal accession: CPX-14461

Components:
1. ZNF536 (Zinc finger protein 536, UniProt O15090)
2. ZEB2 (Zinc finger E-box-binding homeobox 2, UniProt O60315)
3. CTBP1 (C-terminal-binding protein 1, UniProt Q13363)
4. LCORL (Ligand-dependent nuclear receptor corepressor-like protein, UniProt Q8N3X6)

hu.MAP: huMAP3_08091.1
Evidence: machine learning method evidence used in automatic assertion (ECO:0008004)